AMP biosynthesis via de novo pathway in Pseudoselenomonas ruminantium

Class: Purine metabolism. Proteins placed by automatic annotation (unreviewed entries).

Sub-pathway: AMP from IMP
Step 1 of 2: adenylosuccinate synthase (EC 6.3.4.4). Genes: purA (SAMN02910323_1578, A0A1K1NR82)
  IMP + L-aspartate + GTP = N(6)-(1,2-dicarboxyethyl)-AMP + GDP + phosphate + 2 H(+) [RHEA:15753]
Step 2 of 2: adenylosuccinate lyase (EC 4.3.2.2). Genes: SAMN02910323_1577 (A0A1K1NQN5)
  (2S)-2-[5-amino-1-(5-phospho-beta-D-ribosyl)imidazole-4-carboxamido]succinate = 5-amino-1-(5-phospho-beta-D-ribosyl)imidazole-4-carboxamide + fumarate [RHEA:23920]
  N(6)-(1,2-dicarboxyethyl)-AMP = fumarate + AMP [RHEA:16853]
